Organism: Hordeum vulgare
Source: MapMan bin assignment (PLAZA 5.0)

Genes assigned to this bin (3):
- Horvu_MOREX_2H01G518500
- Horvu_MOREX_4H01G069500
- Horvu_MOREX_4H01G274200

MapMan bin: Cell wall organisation > cellulose > cellulose synthase complex (CSC) > CSC components > class-A endo-1,4-beta-glucanase (KOR)
Identifier: 21.1.1.1.2
Parent bin: Cell wall organisation > cellulose > cellulose synthase complex (CSC) > CSC components
